Organism: Fragaria vesca
Source: MapMan bin assignment (PLAZA 5.0)

Genes assigned to this bin (1):
- FvH4_4g22670

MapMan bin: Protein homeostasis > ubiquitin-proteasome system > ubiquitin-fold protein deconjugation > ubiquitin deconjugation > OTU deubiquitinase activities > deubiquitinase (OTU1)
Identifier: 19.2.3.1.2.1
Parent bin: Protein homeostasis > ubiquitin-proteasome system > ubiquitin-fold protein deconjugation > ubiquitin deconjugation > OTU deubiquitinase activities
